RNA polymerase in Kyrpidia tusciae DSM 2912

Genome GCF_000092905.1 (Bacilli); 9 of 16 orthologous groups present.

- RpoA, DNA-directed RNA polymerase, alpha subunit/40 kD subunit (COG0202): BTUS_RS00945 (WP_013074253.1, 314 aa)
- RpoB, DNA-directed RNA polymerase, beta subunit/140 kD subunit (COG0085): BTUS_RS00760 (WP_013074216.1, 1175 aa)
- RpoC, DNA-directed RNA polymerase, beta' subunit/160 kD subunit (COG0086): BTUS_RS00765 (WP_013074217.1, 1216 aa)
- RpoD, DNA-directed RNA polymerase, sigma subunit (sigma70/sigma32) (COG0568): BTUS_RS03955 (WP_013074834.1, 379 aa)
- RpoE, DNA-directed RNA polymerase specialized sigma subunit, sigma24 family (COG1595): BTUS_RS00710 (WP_013074206.1, 221 aa), BTUS_RS01395 (WP_013074343.1, 197 aa), BTUS_RS01480 (WP_013074360.1, 185 aa), BTUS_RS02750 (WP_013074603.1, 186 aa), BTUS_RS02795 (WP_013074612.1, 209 aa), BTUS_RS09775 (WP_169307959.1, 143 aa), BTUS_RS11170 (WP_013076186.1, 195 aa), BTUS_RS15940 (WP_013077093.1, 184 aa), BTUS_RS16710 (WP_013075054.1, 206 aa), BTUS_RS16975 (WP_052300625.1, 194 aa)
- RpoE, DNA-directed RNA polymerase, delta subunit (COG3343): BTUS_RS08945 (WP_013075774.1, 248 aa), BTUS_RS16270 (WP_013077159.1, 167 aa)
- RpoN, DNA-directed RNA polymerase specialized sigma subunit, sigma54 homolog (COG1508): BTUS_RS10795 (WP_013076106.1, 451 aa)
- RpoZ, DNA-directed RNA polymerase, subunit K/omega (COG1758): BTUS_RS07065 (WP_013075420.1, 64 aa)
- FliA, DNA-directed RNA polymerase specialized sigma subunit (COG1191): BTUS_RS04960 (WP_013075014.1, 246 aa), BTUS_RS07575 (WP_013075523.1, 242 aa)
Not found in this genome: RpoEps (COG5503), RpoF (COG1460), RPB5 (COG2012), RPB7 (COG1095), RPB9 (COG1594), RPB11 (COG1761), RPC10 (COG1996)
